# Gpx6
Organism: Mus musculus (translated from human by orthology)
Evidence: text mining, prediction, high-throughput screens or automatic expansion of pathway diagrams; not curated as such by hand
Identifier: Q91WR8
Protein name: Glutathione peroxidase 6

Text-mined or predicted regulation:
1. Transcription factors without a cited paper, each regulates transcription of Gpx6: Cebpa, Ctcf, Fos, Foxp1, Mitf, Stat1 [PAZAR, DoRothEA confidence D]